Organism: Geodermatophilus aquaeductus. Proteins placed by automatic annotation (unreviewed entries).

Sub-pathway: GMP from XMP (L-Gln route)
Step 1 of 1: GMP synthase (glutamine-hydrolyzing) (EC 6.3.5.2). Genes: guaA (SAMN06273567_101138, A0A521AIE5)
  XMP + L-glutamine + ATP + H2O = GMP + L-glutamate + AMP + diphosphate + 2 H(+) [RHEA:11680]

Pathway: GMP biosynthesis (purine metabolism) in Geodermatophilus aquaeductus.
